One subsystem of EMBL GEMs Pseudomonas balearica DSM 6083 DSM6083 SP1402, a genome-scale metabolic model of Pseudomonas balearica DSM 6083 DSM6083 SP1402: 36 reactions and 21 genes.
The model file names no subsystems; reactions are grouped by the subsystem or pathway that their identifiers have in BiGG, VMH, KEGG or MetaCyc, so a group may be only a fragment of its pathway.

reaction | equation | compartment | EC | gene rule | PMID
3-deoxy -D-manno-octulosonic -acid 8-phosphate synthase | D-Arabinose 5-phosphate + H2O + Phosphoenolpyruvate → 3-Deoxy-D-manno-octulosonate 8-phosphate + Phosphate | cytosol | 2.5.1.55 | kdsA | -
3-deoxy-manno-octulosonate-8-phosphatase | H2O + 3-Deoxy-D-manno-octulosonate 8-phosphate → 3-Deoxy-D-manno-2-octulosonate + Phosphate | cytosol | 3.1.3.45 | kdsC | -
3-deoxy-manno-octulosonate cytidylyltransferase | CTP + 3-Deoxy-D-manno-2-octulosonate → CMP-3-deoxy-D-manno-octulosonate + Diphosphate | cytosol | 2.7.7.38 | kdsB | -
3-deoxy-D-manno-octulosonic acid transferase | CMP-3-deoxy-D-manno-octulosonate + 2,3,2'3'-Tetrakis(beta-hydroxymyristoyl)-D-glucosaminyl-1,6-beta-D-glucosamine 1,4'-bisphosphate → CMP + H+ + KDO-lipid IV(A) | cytosol | 2.4.99.12 | waaA | -
3-deoxy-D-manno-octulosonic acid transferase | CMP-3-deoxy-D-manno-octulosonate + KDO-lipid IV(A) → CMP + H+ + KDO(2)-lipid IV(A) | cytosol | 2.4.99.13 | waaA | -
Endotoxin Synthesis (lauroyl transferase) | Dodecanoyl-ACP (n-C12:0ACP) + KDO(2)-lipid IV(A) → Acyl carrier protein + KDO(2)-lipid IV(A) with laurate | cytosol | 2.3.1.241 | CL52_RS06840 | -
UDP-N-acetylglucosamine acyltransferase | (R)-3-Hydroxytetradecanoyl-[acyl-carrier protein] + UDP-N-acetyl-D-glucosamine ⇌ Acyl carrier protein + UDP-3-O-(3-hydroxytetradecanoyl)-N-acetylglucosamine | cytosol | 2.3.1.129 | lpxA or (acpP and lpxA) | -
UDP-3-O-acetylglucosamine deacetylase | H2O + UDP-3-O-(3-hydroxytetradecanoyl)-N-acetylglucosamine → Acetate + UDP-3-O-(3-hydroxytetradecanoyl)-D-glucosamine | cytosol | 3.5.1.108 | lpxC | -
UDP-3-O-(3-hydroxymyristoyl)glucosamine acyltransferase | (R)-3-Hydroxytetradecanoyl-[acyl-carrier protein] + UDP-3-O-(3-hydroxytetradecanoyl)-D-glucosamine → Acyl carrier protein + H+ + UDP-2,3-bis(3-hydroxytetradecanoyl)glucosamine | cytosol | 2.3.1.191 | lpxD | -
Lipid A disaccaride synthase | 2,3-Bis(3-hydroxytetradecanoyl)-beta-D-glucosaminyl 1-phosphate + UDP-2,3-bis(3-hydroxytetradecanoyl)glucosamine → H+ + Lipid A Disaccharide + UDP | cytosol | 2.4.1.182 | lpxB | -
Tetraacyldisaccharide 4'kinase | ATP + Lipid A Disaccharide → ADP + H+ + 2,3,2'3'-Tetrakis(beta-hydroxymyristoyl)-D-glucosaminyl-1,6-beta-D-glucosamine 1,4'-bisphosphate | cytosol | 2.7.1.130 | lpxK | -
UDP-sugar hydrolase | H2O + UDP-2,3-bis(3-hydroxytetradecanoyl)glucosamine → 2 H+ + 2,3-Bis(3-hydroxytetradecanoyl)-beta-D-glucosaminyl 1-phosphate + UMP | cytosol | 3.6.1.54 | lpxH | -
Endotoxin Synthesis (myristoyl transferase) | KDO(2)-lipid IV(A) with laurate + Myristoyl-ACP (n-C14:0ACP) → Acyl carrier protein + KDO(2)-lipid (A) | cytosol | 2.3.1.243 | - | -
Heptosyltransferase I (LPS core synthesis) | ADP-L-glycero-D-manno-heptose + KDO(2)-lipid (A) → ADP + H+ + Heptosyl-kdo2-lipidA | cytosol | 2.4 | waaC | -
Heptosyltransferase II (LPS core synthesis) | ADP-L-glycero-D-manno-heptose + Heptosyl-kdo2-lipidA → ADP + H+ + Heptosyl-heptosyl-kdo2-lipidA | cytosol | 2 | waaF | -
LPS heptose kinase I (LPS core synthesis) | ATP + Heptosyl-heptosyl-kdo2-lipidA → ADP + H+ + Phospho-heptosyl-heptosyl-kdo2-lipidA | cytosol | - | rfaP | -
Heptosyltransferase III (LPS core synthesis) | ADP-L-glycero-D-manno-heptose + Phospho-heptosyl-heptosyl-kdo2-lipidA → ADP + H+ + Heptosyl-phospho-heptosyl-heptosyl-kdo2-lipidA | cytosol | - | - | -
LPS heptose kinase II (LPS core synthesis) | ATP + Heptosyl-phospho-heptosyl-heptosyl-kdo2-lipidA → ADP + H+ + Phospho-heptosyl-phospho-heptosyl-heptosyl-kdo2-lipidA | cytosol | - | - | -
3-deoxy-D-manno-octulosonic acid transferase III (LPS core biosynthesis) | CMP-3-deoxy-D-manno-octulosonate + Phospho-heptosyl-phospho-heptosyl-heptosyl-kdo2-lipidA → CMP + H+ + Kdo-phospho-heptosyl-phospho-heptosyl-heptosyl-kdo2-lipidA | cytosol | - | - | -
Rhamnosyltransferase I (LPS core biosynthesis) | DTDP-L-rhamnose + Kdo-phospho-heptosyl-phospho-heptosyl-heptosyl-kdo2-lipidA → DTDP + H+ + Inner core oligosaccharide lipid A (E coli) | cytosol | - | - | -
Glucosyltransferase I (LPS core synthesis) | Inner core oligosaccharide lipid A (E coli) + UDPglucose → Glucosyl-inner core oligosaccharide lipid A + H+ + UDP | cytosol | - | CL52_RS18185 | -
Galactosyltransferase I (LPS core synthesis) | Glucosyl-inner core oligosaccharide lipid A + UDPglucose → Galactosyl-glucosyl-inner core oligosaccharide lipid A + H+ + UDP | cytosol | - | - | -
Glucosyltransferase II (LPS core synthesis) | Galactosyl-glucosyl-inner core oligosaccharide lipid A + UDPglucose → Glucosyl-galactosyl-glucosyl-inner core oligosaccharide lipid A + H+ + UDP | cytosol | - | - | -
Glucosyltransferase III (LPS core synthesis) | Glucosyl-galactosyl-glucosyl-inner core oligosaccharide lipid A + UDPglucose → Glucosyl-glucosyl-galactosyl-glucosyl-inner core oligosaccharide lipid A + H+ + UDP | cytosol | - | - | -
Heptosyltransferase IV (LPS core synthesis) | ADP-L-glycero-D-manno-heptose + Glucosyl-glucosyl-galactosyl-glucosyl-inner core oligosaccharide lipid A → ADP + Core oligosaccharide lipid A + H+ | cytosol | 2.4.1.56 | - | -
Core oligosaccharide lipid A transport via ABC system (periplasm) | ATP [cytosol] + Core oligosaccharide lipid A [cytosol] + H2O [cytosol] → ADP [cytosol] + H+ [cytosol] + Phosphate [cytosol] + Core oligosaccharide lipid A [periplasm] | several | - | CL52_RS00290 | -
Core oligosaccharide lipid A transport via vector (periplasm to extracellular) | Core oligosaccharide lipid A [periplasm] → Core oligosaccharide lipid A [extracellular space] | several | - | - | -
Endotoxin Synthesis (palmitoleoyl ACP) | Cis-hexadec-9-enoyl-[acyl-carrier protein] (n-C16:1) + KDO(2)-lipid IV(A) → Acyl carrier protein + KDO(2)-lipid IV(A) with palmitoleoyl | cytosol | - | CL52_RS06840 | -
Endotoxin Synthesis (myristoyl transferase) | KDO(2)-lipid IV(A) with palmitoleoyl + Myristoyl-ACP (n-C14:0ACP) → Acyl carrier protein + Cold adapted KDO(2)-lipid (A) | cytosol | - | - | -
Lipid (cold) A transport via ABC system (periplasm) | ATP [cytosol] + H2O [cytosol] + Cold adapted KDO(2)-lipid (A) [cytosol] → ADP [cytosol] + H+ [cytosol] + Phosphate [cytosol] + Cold adapted KDO(2)-lipid (A) [periplasm] | several | - | CL52_RS00290 | -
Cold lipid A transport via vector (periplasm to extracellular) | Cold adapted KDO(2)-lipid (A) [periplasm] → Cold adapted KDO(2)-lipid (A) [extracellular space] | several | - | - | -
Sedoheptulose 7-phosphate isomerase | Sedoheptulose 7-phosphate → D-Glycero-D-manno-heptose 7-phosphate | cytosol | 5.3.1.28 | CL52_RS15765 or hexR | -
D-glycero-D-manno-heptose 7-phosphate kinase | ATP + D-Glycero-D-manno-heptose 7-phosphate → ADP + D-Glycero-D-manno-heptose 1,7-bisphosphate + H+ | cytosol | - | CL52_RS11950 or hldE | -
D-glycero-D-manno-heptose 1,7-bisphosphate phosphatase | D-Glycero-D-manno-heptose 1,7-bisphosphate + H2O → D-Glycero-D-manno-heptose 1-phosphate + Phosphate | cytosol | - | - | -
D-glycero-D-manno-hepose 1-phosphate adenyltransferase | ATP + D-Glycero-D-manno-heptose 1-phosphate + H+ → ADP-D-glycero-D-manno-heptose + Diphosphate | cytosol | 2.7.7.70 | CL52_RS11950 or hldE | -
ADP-D-glycero-D-manno-heptose epimerase | ADP-D-glycero-D-manno-heptose → ADP-L-glycero-D-manno-heptose | cytosol | 5.1.3.20 | - | -

Genes: CL52_RS00290, CL52_RS06840, CL52_RS18185, CL52_RS11950, hldE, rfaP, waaC, waaF, kdsB, kdsC, kdsA, lpxB, waaA, CL52_RS15765, hexR, lpxK, lpxD, lpxA, acpP, lpxC, lpxH

Subsystem: Lipopolysaccharide Biosynthesis / Recycling